L-phenylalanine biosynthesis in Desulfonatronum thiosulfatophilum

Class: Amino-acid biosynthesis. Proteins placed by automatic annotation (unreviewed entries).

Sub-pathway: phenylpyruvate from prephenate
Step 1 of 1: prephenate dehydratase (EC 4.2.1.51); chorismate mutase (EC 5.4.99.5). Genes: SAMN05660653_00727 (A0A1G6B214)
  prephenate + H(+) = 3-phenylpyruvate + CO2 + H2O [RHEA:21648]
  chorismate = prephenate [RHEA:13897]
